Siroheme biosynthesis in Aminipila butyrica

Class: Porphyrin-containing compound metabolism. Proteins placed by automatic annotation (unreviewed entries).

Sub-pathway: sirohydrochlorin from precorrin-2
Step 1 of 1: precorrin-2 dehydrogenase (EC 1.3.1.76). Genes: cobK (Ami103574_05920, A0A858BUZ2)
  precorrin-2 + NAD(+) = sirohydrochlorin + NADH + 2 H(+) [RHEA:15613]
